Organism: Solanum melongena
Source: PlantRegMap (part 1 of 5)
Method: promoter scan with the factor's binding motif, no further support

Genes with the motif in their promoter (6081):
Sme2.5_00172.1_g00011.1, Sme2.5_00622.1_g00006.1, Sme2.5_10135.1_g00001.1, Sme2.5_05840.1_g00001.1, Sme2.5_00041.1_g00005.1, Sme2.5_00298.1_g00002.1, Sme2.5_00595.1_g00012.1, Sme2.5_04157.1_g00004.1, Sme2.5_03798.1_g00002.1, Sme2.5_01520.1_g00002.1, Sme2.5_04352.1_g00002.1, Sme2.5_00166.1_g00019.1, Sme2.5_06798.1_g00002.1, Sme2.5_05835.1_g00002.1, Sme2.5_02647.1_g00003.1, Sme2.5_04450.1_g00003.1, Sme2.5_00264.1_g00017.1, Sme2.5_06058.1_g00001.1, Sme2.5_00266.1_g00007.1, Sme2.5_07055.1_g00014.1, Sme2.5_00437.1_g00001.1, Sme2.5_02495.1_g00003.1, Sme2.5_00794.1_g00002.1, Sme2.5_07259.1_g00005.1, Sme2.5_01337.1_g00010.1,
Sme2.5_03514.1_g00006.1, Sme2.5_03322.1_g00002.1, Sme2.5_00187.1_g00019.1, Sme2.5_12537.1_g00002.1, Sme2.5_01660.1_g00002.1, Sme2.5_04762.1_g00002.1, Sme2.5_12102.1_g00004.1, Sme2.5_06227.1_g00004.1, Sme2.5_01622.1_g00006.1, Sme2.5_03931.1_g00003.1, Sme2.5_00772.1_g00006.1, Sme2.5_03893.1_g00005.1, Sme2.5_12037.1_g00002.1, Sme2.5_00880.1_g00011.1, Sme2.5_00835.1_g00013.1, Sme2.5_03640.1_g00004.1, Sme2.5_07032.1_g00006.1, Sme2.5_05404.1_g00004.1, Sme2.5_28003.1_g00001.1, Sme2.5_02754.1_g00010.1, Sme2.5_10429.1_g00001.1, Sme2.5_00116.1_g00020.1, Sme2.5_06307.1_g00005.1, Sme2.5_03807.1_g00004.1, Sme2.5_04239.1_g00005.1,
Sme2.5_09436.1_g00002.1, Sme2.5_00077.1_g00024.1, Sme2.5_11588.1_g00001.1, Sme2.5_00027.1_g00017.1, Sme2.5_26715.1_g00001.1, Sme2.5_02352.1_g00006.1, Sme2.5_11605.1_g00001.1, Sme2.5_08450.1_g00002.1, Sme2.5_02142.1_g00003.1, Sme2.5_00085.1_g00032.1, Sme2.5_03296.1_g00004.1, Sme2.5_21161.1_g00001.1, Sme2.5_08638.1_g00004.1, Sme2.5_00877.1_g00003.1, Sme2.5_13785.1_g00001.1, Sme2.5_01993.1_g00006.1, Sme2.5_21594.1_g00001.1, Sme2.5_05428.1_g00004.1, Sme2.5_00018.1_g00001.1, Sme2.5_08555.1_g00003.1, Sme2.5_01363.1_g00008.1, Sme2.5_05777.1_g00002.1, Sme2.5_07700.1_g00001.1, Sme2.5_23850.1_g00001.1, Sme2.5_02441.1_g00010.1,
Sme2.5_09398.1_g00002.1, Sme2.5_09842.1_g00002.1, Sme2.5_10232.1_g00001.1, Sme2.5_09735.1_g00003.1, Sme2.5_00211.1_g00010.1, Sme2.5_00321.1_g00004.1, Sme2.5_04165.1_g00002.1, Sme2.5_04076.1_g00006.1, Sme2.5_06979.1_g00004.1, Sme2.5_05855.1_g00004.1, Sme2.5_03875.1_g00004.1, Sme2.5_00904.1_g00012.1, Sme2.5_12667.1_g00002.1, Sme2.5_00176.1_g00008.1, Sme2.5_00176.1_g00015.1, Sme2.5_03858.1_g00003.1, Sme2.5_01238.1_g00008.1, Sme2.5_00446.1_g00016.1, Sme2.5_02476.1_g00004.1, Sme2.5_08245.1_g00004.1, Sme2.5_00024.1_g00027.1, Sme2.5_01044.1_g00001.1, Sme2.5_02092.1_g00002.1, Sme2.5_10136.1_g00001.1, Sme2.5_05768.1_g00003.1,
Sme2.5_30928.1_g00001.1, Sme2.5_30868.1_g00001.1, Sme2.5_05731.1_g00001.1, Sme2.5_00070.1_g00009.1, Sme2.5_00632.1_g00003.1, Sme2.5_00713.1_g00010.1, Sme2.5_00074.1_g00013.1, Sme2.5_10330.1_g00004.1, Sme2.5_12302.1_g00006.1, Sme2.5_00005.1_g00023.1, Sme2.5_03346.1_g00002.1, Sme2.5_09416.1_g00002.1, Sme2.5_03924.1_g00001.1, Sme2.5_09049.1_g00002.1, Sme2.5_06292.1_g00002.1, Sme2.5_01973.1_g00004.1, Sme2.5_15209.1_g00001.1, Sme2.5_09807.1_g00001.1, Sme2.5_07946.1_g00001.1, Sme2.5_09802.1_g00002.1, Sme2.5_14384.1_g00002.1, Sme2.5_03887.1_g00004.1, Sme2.5_05607.1_g00004.1, Sme2.5_04544.1_g00002.1, Sme2.5_09166.1_g00003.1,
Sme2.5_03479.1_g00005.1, Sme2.5_08042.1_g00001.1, Sme2.5_21330.1_g00001.1, Sme2.5_10581.1_g00002.1, Sme2.5_05204.1_g00003.1, Sme2.5_14106.1_g00001.1, Sme2.5_14564.1_g00002.1, Sme2.5_06337.1_g00004.1, Sme2.5_27812.1_g00001.1, Sme2.5_05681.1_g00003.1, Sme2.5_08356.1_g00002.1, Sme2.5_02856.1_g00008.1, Sme2.5_02669.1_g00005.1, Sme2.5_02000.1_g00006.1, Sme2.5_02527.1_g00004.1, Sme2.5_03410.1_g00006.1, Sme2.5_00178.1_g00007.1, Sme2.5_08940.1_g00001.1, Sme2.5_05009.1_g00003.1, Sme2.5_06806.1_g00002.1, Sme2.5_01069.1_g00015.1, Sme2.5_02676.1_g00007.1, Sme2.5_00566.1_g00002.1, Sme2.5_10293.1_g00001.1, Sme2.5_00820.1_g00008.1,
Sme2.5_00170.1_g00004.1, Sme2.5_29839.1_g00001.1, Sme2.5_08763.1_g00001.1, Sme2.5_06064.1_g00002.1, Sme2.5_16984.1_g00001.1, Sme2.5_21068.1_g00001.1, Sme2.5_06698.1_g00003.1, Sme2.5_01104.1_g00002.1, Sme2.5_06409.1_g00001.1, Sme2.5_11618.1_g00002.1, Sme2.5_07729.1_g00002.1, Sme2.5_00024.1_g00017.1, Sme2.5_00726.1_g00004.1, Sme2.5_09102.1_g00002.1, Sme2.5_00096.1_g00019.1, Sme2.5_00017.1_g00029.1, Sme2.5_00872.1_g00004.1, Sme2.5_08941.1_g00002.1, Sme2.5_02082.1_g00004.1, Sme2.5_01037.1_g00004.1, Sme2.5_11552.1_g00002.1, Sme2.5_00505.1_g00003.1, Sme2.5_01350.1_g00001.1, Sme2.5_02022.1_g00003.1, Sme2.5_00161.1_g00011.1,
Sme2.5_00664.1_g00014.1, Sme2.5_03204.1_g00003.1, Sme2.5_07765.1_g00002.1, Sme2.5_00853.1_g00001.1, Sme2.5_08519.1_g00004.1, Sme2.5_00036.1_g00007.1, Sme2.5_02760.1_g00007.1, Sme2.5_06432.1_g00003.1, Sme2.5_00061.1_g00021.1, Sme2.5_00942.1_g00004.1, Sme2.5_00446.1_g00018.1, Sme2.5_00944.1_g00008.1, Sme2.5_12250.1_g00001.1, Sme2.5_08843.1_g00001.1, Sme2.5_00465.1_g00013.1, Sme2.5_06891.1_g00002.1, Sme2.5_05411.1_g00005.1, Sme2.5_07569.1_g00005.1, Sme2.5_09763.1_g00002.1, Sme2.5_00896.1_g00011.1, Sme2.5_03356.1_g00002.1, Sme2.5_00192.1_g00018.1, Sme2.5_16290.1_g00002.1, Sme2.5_05772.1_g00003.1, Sme2.5_00848.1_g00007.1,
Sme2.5_07220.1_g00001.1, Sme2.5_17720.1_g00001.1, Sme2.5_00811.1_g00001.1, Sme2.5_00754.1_g00015.1, Sme2.5_11022.1_g00003.1, Sme2.5_03812.1_g00003.1, Sme2.5_06021.1_g00002.1, Sme2.5_08413.1_g00003.1, Sme2.5_07376.1_g00002.1, Sme2.5_03498.1_g00001.1, Sme2.5_03681.1_g00005.1, Sme2.5_01584.1_g00011.1, Sme2.5_20362.1_g00001.1, Sme2.5_05669.1_g00001.1, Sme2.5_04225.1_g00001.1, Sme2.5_03484.1_g00005.1, Sme2.5_05027.1_g00001.1, Sme2.5_00944.1_g00001.1, Sme2.5_11911.1_g00002.1, Sme2.5_00081.1_g00014.1, Sme2.5_08767.1_g00003.1, Sme2.5_07944.1_g00002.1, Sme2.5_07999.1_g00002.1, Sme2.5_17322.1_g00001.1, Sme2.5_01588.1_g00004.1,
Sme2.5_06643.1_g00006.1, Sme2.5_00907.1_g00016.1, Sme2.5_07647.1_g00001.1, Sme2.5_14016.1_g00001.1, Sme2.5_01904.1_g00009.1, Sme2.5_00398.1_g00010.1, Sme2.5_02438.1_g00007.1, Sme2.5_30183.1_g00001.1, Sme2.5_00057.1_g00031.1, Sme2.5_00987.1_g00008.1, Sme2.5_06540.1_g00003.1, Sme2.5_08025.1_g00003.1, Sme2.5_04014.1_g00003.1, Sme2.5_05953.1_g00001.1, Sme2.5_01119.1_g00007.1, Sme2.5_08978.1_g00003.1, Sme2.5_15865.1_g00002.1, Sme2.5_07715.1_g00001.1, Sme2.5_05399.1_g00002.1, Sme2.5_00163.1_g00006.1, Sme2.5_14564.1_g00001.1, Sme2.5_15066.1_g00001.1, Sme2.5_05483.1_g00001.1, Sme2.5_00924.1_g00005.1, Sme2.5_04814.1_g00001.1,
Sme2.5_00996.1_g00004.1, Sme2.5_16725.1_g00001.1, Sme2.5_00498.1_g00001.1, Sme2.5_02064.1_g00004.1, Sme2.5_08975.1_g00001.1, Sme2.5_00558.1_g00001.1, Sme2.5_00885.1_g00007.1, Sme2.5_00594.1_g00010.1, Sme2.5_10967.1_g00001.1, Sme2.5_06240.1_g00005.1, Sme2.5_16425.1_g00002.1, Sme2.5_00145.1_g00005.1, Sme2.5_11048.1_g00002.1, Sme2.5_00960.1_g00004.1, Sme2.5_00063.1_g00020.1, Sme2.5_08416.1_g00001.1, Sme2.5_01955.1_g00001.1, Sme2.5_00343.1_g00012.1, Sme2.5_00217.1_g00002.1, Sme2.5_08519.1_g00006.1, Sme2.5_06940.1_g00002.1, Sme2.5_02236.1_g00007.1, Sme2.5_01505.1_g00006.1, Sme2.5_07166.1_g00003.1, Sme2.5_02899.1_g00003.1,
Sme2.5_11180.1_g00001.1, Sme2.5_01655.1_g00008.1, Sme2.5_24189.1_g00002.1, Sme2.5_10201.1_g00003.1, Sme2.5_04116.1_g00005.1, Sme2.5_01363.1_g00012.1, Sme2.5_00519.1_g00007.1, Sme2.5_02834.1_g00006.1, Sme2.5_20398.1_g00001.1, Sme2.5_00584.1_g00004.1, Sme2.5_14402.1_g00001.1, Sme2.5_01130.1_g00010.1, Sme2.5_00641.1_g00006.1, Sme2.5_00424.1_g00004.1, Sme2.5_14507.1_g00002.1, Sme2.5_10291.1_g00001.1, Sme2.5_01689.1_g00006.1, Sme2.5_03951.1_g00001.1, Sme2.5_02810.1_g00006.1, Sme2.5_03188.1_g00005.1, Sme2.5_01603.1_g00003.1, Sme2.5_01573.1_g00010.1, Sme2.5_09942.1_g00005.1, Sme2.5_05469.1_g00003.1, Sme2.5_00136.1_g00008.1,
Sme2.5_16926.1_g00001.1, Sme2.5_14981.1_g00002.1, Sme2.5_00429.1_g00008.1, Sme2.5_02439.1_g00003.1, Sme2.5_02078.1_g00006.1, Sme2.5_09103.1_g00008.1, Sme2.5_00108.1_g00017.1, Sme2.5_01123.1_g00001.1, Sme2.5_00056.1_g00013.1, Sme2.5_00003.1_g00018.1, Sme2.5_02502.1_g00002.1, Sme2.5_06463.1_g00003.1, Sme2.5_07616.1_g00004.1, Sme2.5_28304.1_g00001.1, Sme2.5_01024.1_g00006.1, Sme2.5_02355.1_g00007.1, Sme2.5_10820.1_g00002.1, Sme2.5_00734.1_g00007.1, Sme2.5_04796.1_g00003.1, Sme2.5_00008.1_g00012.1, Sme2.5_12101.1_g00001.1, Sme2.5_00702.1_g00018.1, Sme2.5_06680.1_g00002.1, Sme2.5_02071.1_g00013.1, Sme2.5_19012.1_g00001.1,
Sme2.5_09615.1_g00002.1, Sme2.5_00005.1_g00003.1, Sme2.5_00239.1_g00011.1, Sme2.5_07912.1_g00001.1, Sme2.5_00350.1_g00001.1, Sme2.5_06779.1_g00002.1, Sme2.5_07121.1_g00002.1, Sme2.5_15254.1_g00001.1, Sme2.5_09338.1_g00001.1, Sme2.5_01558.1_g00006.1, Sme2.5_00601.1_g00014.1, Sme2.5_05390.1_g00003.1, Sme2.5_00554.1_g00003.1, Sme2.5_05559.1_g00003.1, Sme2.5_01456.1_g00001.1, Sme2.5_06752.1_g00003.1, Sme2.5_01274.1_g00005.1, Sme2.5_10359.1_g00002.1, Sme2.5_01899.1_g00013.1, Sme2.5_16865.1_g00001.1, Sme2.5_04289.1_g00003.1, Sme2.5_01983.1_g00003.1, Sme2.5_01482.1_g00009.1, Sme2.5_09914.1_g00002.1, Sme2.5_02228.1_g00010.1,
Sme2.5_01975.1_g00007.1, Sme2.5_01183.1_g00010.1, Sme2.5_00418.1_g00003.1, Sme2.5_11329.1_g00002.1, Sme2.5_02571.1_g00011.1, Sme2.5_02562.1_g00004.1, Sme2.5_00234.1_g00008.1, Sme2.5_00981.1_g00013.1, Sme2.5_04516.1_g00006.1, Sme2.5_00019.1_g00017.1, Sme2.5_02095.1_g00007.1, Sme2.5_00250.1_g00006.1, Sme2.5_07695.1_g00005.1, Sme2.5_24493.1_g00001.1, Sme2.5_01233.1_g00011.1, Sme2.5_00981.1_g00011.1, Sme2.5_02064.1_g00005.1, Sme2.5_01937.1_g00003.1, Sme2.5_04543.1_g00003.1, Sme2.5_01656.1_g00001.1, Sme2.5_02311.1_g00002.1, Sme2.5_04155.1_g00002.1, Sme2.5_02246.1_g00001.1, Sme2.5_07548.1_g00001.1, Sme2.5_04726.1_g00002.1,
Sme2.5_01005.1_g00011.1, Sme2.5_00193.1_g00021.1, Sme2.5_02354.1_g00004.1, Sme2.5_01703.1_g00006.1, Sme2.5_05367.1_g00003.1, Sme2.5_05019.1_g00002.1, Sme2.5_01428.1_g00013.1, Sme2.5_02092.1_g00004.1, Sme2.5_11773.1_g00002.1, Sme2.5_00346.1_g00018.1, Sme2.5_02796.1_g00008.1, Sme2.5_06916.1_g00004.1, Sme2.5_00172.1_g00030.1, Sme2.5_05268.1_g00005.1, Sme2.5_09548.1_g00003.1, Sme2.5_00310.1_g00018.1, Sme2.5_00140.1_g00015.1, Sme2.5_01925.1_g00006.1, Sme2.5_30476.1_g00001.1, Sme2.5_00891.1_g00003.1, Sme2.5_00011.1_g00030.1, Sme2.5_03071.1_g00002.1, Sme2.5_03745.1_g00004.1, Sme2.5_12863.1_g00002.1, Sme2.5_18420.1_g00001.1,
Sme2.5_00100.1_g00010.1, Sme2.5_00545.1_g00003.1, Sme2.5_00488.1_g00011.1, Sme2.5_01976.1_g00006.1, Sme2.5_03580.1_g00008.1, Sme2.5_02906.1_g00001.1, Sme2.5_03742.1_g00007.1, Sme2.5_04470.1_g00002.1, Sme2.5_05807.1_g00003.1, Sme2.5_21911.1_g00002.1, Sme2.5_09669.1_g00005.1, Sme2.5_03104.1_g00005.1, Sme2.5_00291.1_g00018.1, Sme2.5_05674.1_g00001.1, Sme2.5_09141.1_g00001.1, Sme2.5_00284.1_g00014.1, Sme2.5_01314.1_g00011.1, Sme2.5_01832.1_g00005.1, Sme2.5_07321.1_g00002.1, Sme2.5_04651.1_g00003.1, Sme2.5_01589.1_g00002.1, Sme2.5_08403.1_g00002.1, Sme2.5_06533.1_g00002.1, Sme2.5_01935.1_g00003.1, Sme2.5_19455.1_g00001.1,
Sme2.5_02810.1_g00004.1, Sme2.5_07187.1_g00002.1, Sme2.5_06223.1_g00001.1, Sme2.5_06987.1_g00004.1, Sme2.5_04120.1_g00005.1, Sme2.5_12965.1_g00002.1, Sme2.5_02438.1_g00005.1, Sme2.5_00132.1_g00010.1, Sme2.5_00581.1_g00007.1, Sme2.5_23345.1_g00001.1, Sme2.5_00022.1_g00002.1, Sme2.5_00079.1_g00004.1, Sme2.5_01393.1_g00008.1, Sme2.5_00889.1_g00011.1, Sme2.5_01200.1_g00003.1, Sme2.5_01148.1_g00005.1, Sme2.5_07753.1_g00001.1, Sme2.5_05680.1_g00001.1, Sme2.5_02905.1_g00003.1, Sme2.5_06974.1_g00001.1, Sme2.5_00037.1_g00019.1, Sme2.5_08640.1_g00001.1, Sme2.5_03308.1_g00003.1, Sme2.5_02516.1_g00005.1, Sme2.5_08136.1_g00006.1,
Sme2.5_04071.1_g00002.1, Sme2.5_00085.1_g00042.1, Sme2.5_04456.1_g00002.1, Sme2.5_05517.1_g00002.1, Sme2.5_09495.1_g00002.1, Sme2.5_00236.1_g00012.1, Sme2.5_01955.1_g00006.1, Sme2.5_00258.1_g00013.1, Sme2.5_01755.1_g00005.1, Sme2.5_00662.1_g00009.1, Sme2.5_01609.1_g00002.1, Sme2.5_01905.1_g00012.1, Sme2.5_02626.1_g00008.1, Sme2.5_17479.1_g00001.1, Sme2.5_10893.1_g00003.1, Sme2.5_02906.1_g00003.1, Sme2.5_17489.1_g00002.1, Sme2.5_02621.1_g00009.1, Sme2.5_05488.1_g00003.1, Sme2.5_13740.1_g00002.1, Sme2.5_01720.1_g00003.1, Sme2.5_04723.1_g00003.1, Sme2.5_05711.1_g00002.1, Sme2.5_01574.1_g00003.1, Sme2.5_01983.1_g00004.1,
Sme2.5_13681.1_g00001.1, Sme2.5_00226.1_g00041.1, Sme2.5_02135.1_g00005.1, Sme2.5_13398.1_g00001.1, Sme2.5_08744.1_g00006.1, Sme2.5_01063.1_g00002.1, Sme2.5_00077.1_g00004.1, Sme2.5_09060.1_g00001.1, Sme2.5_00905.1_g00007.1, Sme2.5_04410.1_g00001.1, Sme2.5_05318.1_g00005.1, Sme2.5_01439.1_g00008.1, Sme2.5_04677.1_g00008.1, Sme2.5_03852.1_g00002.1, Sme2.5_08122.1_g00002.1, Sme2.5_04229.1_g00009.1, Sme2.5_05325.1_g00001.1, Sme2.5_01382.1_g00010.1, Sme2.5_01516.1_g00005.1, Sme2.5_00112.1_g00010.1, Sme2.5_04124.1_g00010.1, Sme2.5_06260.1_g00003.1, Sme2.5_00100.1_g00019.1, Sme2.5_02933.1_g00001.1, Sme2.5_01449.1_g00006.1,
Sme2.5_01236.1_g00009.1, Sme2.5_03552.1_g00001.1, Sme2.5_04370.1_g00008.1, Sme2.5_04242.1_g00001.1, Sme2.5_00559.1_g00001.1, Sme2.5_05006.1_g00002.1, Sme2.5_05093.1_g00005.1, Sme2.5_11554.1_g00002.1, Sme2.5_01901.1_g00006.1, Sme2.5_00669.1_g00010.1, Sme2.5_01723.1_g00010.1, Sme2.5_04212.1_g00001.1, Sme2.5_00169.1_g00018.1, Sme2.5_05270.1_g00002.1, Sme2.5_01257.1_g00009.1, Sme2.5_04627.1_g00005.1, Sme2.5_13266.1_g00001.1, Sme2.5_08142.1_g00002.1, Sme2.5_01207.1_g00004.1, Sme2.5_09820.1_g00002.1, Sme2.5_04709.1_g00010.1, Sme2.5_00115.1_g00014.1, Sme2.5_00048.1_g00014.1, Sme2.5_05016.1_g00002.1, Sme2.5_10464.1_g00001.1,
Sme2.5_00003.1_g00019.1, Sme2.5_08999.1_g00003.1, Sme2.5_03401.1_g00002.1, Sme2.5_00427.1_g00005.1, Sme2.5_02514.1_g00002.1, Sme2.5_11428.1_g00002.1, Sme2.5_00803.1_g00004.1, Sme2.5_00963.1_g00007.1, Sme2.5_07135.1_g00002.1, Sme2.5_07543.1_g00002.1, Sme2.5_08024.1_g00001.1, Sme2.5_00108.1_g00014.1, Sme2.5_04678.1_g00002.1, Sme2.5_00704.1_g00006.1, Sme2.5_00014.1_g00027.1, Sme2.5_22064.1_g00001.1, Sme2.5_00015.1_g00008.1, Sme2.5_01535.1_g00014.1, Sme2.5_24845.1_g00001.1, Sme2.5_00146.1_g00003.1, Sme2.5_04972.1_g00007.1, Sme2.5_09751.1_g00003.1, Sme2.5_01607.1_g00008.1, Sme2.5_03122.1_g00002.1, Sme2.5_00934.1_g00002.1,
Sme2.5_00078.1_g00014.1, Sme2.5_02548.1_g00005.1, Sme2.5_09807.1_g00003.1, Sme2.5_01582.1_g00001.1, Sme2.5_04983.1_g00004.1, Sme2.5_01601.1_g00008.1, Sme2.5_02771.1_g00009.1, Sme2.5_03817.1_g00002.1, Sme2.5_00040.1_g00021.1, Sme2.5_08800.1_g00003.1, Sme2.5_01818.1_g00003.1, Sme2.5_01730.1_g00016.1, Sme2.5_01757.1_g00002.1, Sme2.5_10494.1_g00002.1, Sme2.5_05567.1_g00001.1, Sme2.5_00550.1_g00023.1, Sme2.5_01236.1_g00006.1, Sme2.5_06630.1_g00006.1, Sme2.5_01819.1_g00006.1, Sme2.5_00370.1_g00017.1, Sme2.5_06573.1_g00003.1, Sme2.5_00094.1_g00024.1, Sme2.5_06205.1_g00002.1, Sme2.5_01183.1_g00020.1, Sme2.5_00146.1_g00021.1,
Sme2.5_06774.1_g00002.1, Sme2.5_00354.1_g00012.1, Sme2.5_24620.1_g00002.1, Sme2.5_04068.1_g00002.1, Sme2.5_08967.1_g00003.1, Sme2.5_09494.1_g00003.1, Sme2.5_04418.1_g00001.1, Sme2.5_05876.1_g00003.1, Sme2.5_06968.1_g00001.1, Sme2.5_08374.1_g00002.1, Sme2.5_04308.1_g00004.1, Sme2.5_05854.1_g00001.1, Sme2.5_00944.1_g00016.1, Sme2.5_04835.1_g00011.1, Sme2.5_04076.1_g00004.1, Sme2.5_02553.1_g00002.1, Sme2.5_13880.1_g00001.1, Sme2.5_00039.1_g00022.1, Sme2.5_03218.1_g00003.1, Sme2.5_03898.1_g00006.1, Sme2.5_01244.1_g00006.1, Sme2.5_16134.1_g00003.1, Sme2.5_05052.1_g00007.1, Sme2.5_00528.1_g00002.1, Sme2.5_02293.1_g00003.1,
Sme2.5_00806.1_g00012.1, Sme2.5_00026.1_g00004.1, Sme2.5_01212.1_g00006.1, Sme2.5_05359.1_g00001.1, Sme2.5_01476.1_g00004.1, Sme2.5_03100.1_g00006.1, Sme2.5_01292.1_g00008.1, Sme2.5_00456.1_g00008.1, Sme2.5_01223.1_g00006.1, Sme2.5_12077.1_g00002.1, Sme2.5_00157.1_g00011.1, Sme2.5_12828.1_g00002.1, Sme2.5_01515.1_g00004.1, Sme2.5_07983.1_g00001.1, Sme2.5_12889.1_g00002.1, Sme2.5_13110.1_g00001.1, Sme2.5_06194.1_g00004.1, Sme2.5_02960.1_g00002.1, Sme2.5_01806.1_g00010.1, Sme2.5_00787.1_g00002.1, Sme2.5_01053.1_g00004.1, Sme2.5_11362.1_g00001.1, Sme2.5_03310.1_g00006.1, Sme2.5_01133.1_g00008.1, Sme2.5_16487.1_g00002.1,
Sme2.5_01255.1_g00005.1, Sme2.5_02517.1_g00008.1, Sme2.5_08100.1_g00002.1, Sme2.5_04176.1_g00002.1, Sme2.5_05834.1_g00004.1, Sme2.5_00563.1_g00015.1, Sme2.5_07237.1_g00004.1, Sme2.5_01617.1_g00008.1, Sme2.5_00148.1_g00001.1, Sme2.5_07427.1_g00004.1, Sme2.5_02537.1_g00010.1, Sme2.5_01918.1_g00005.1, Sme2.5_02477.1_g00009.1, Sme2.5_22429.1_g00001.1, Sme2.5_10915.1_g00001.1, Sme2.5_00646.1_g00003.1, Sme2.5_17984.1_g00001.1, Sme2.5_02906.1_g00004.1, Sme2.5_01546.1_g00003.1, Sme2.5_01155.1_g00003.1, Sme2.5_18715.1_g00002.1, Sme2.5_00118.1_g00005.1, Sme2.5_03969.1_g00004.1, Sme2.5_00699.1_g00012.1, Sme2.5_10191.1_g00001.1,
Sme2.5_05312.1_g00003.1, Sme2.5_00094.1_g00020.1, Sme2.5_01430.1_g00008.1, Sme2.5_03211.1_g00003.1, Sme2.5_00704.1_g00011.1, Sme2.5_00160.1_g00004.1, Sme2.5_13157.1_g00001.1, Sme2.5_09833.1_g00004.1, Sme2.5_14213.1_g00002.1, Sme2.5_00533.1_g00009.1, Sme2.5_10430.1_g00001.1, Sme2.5_02051.1_g00007.1, Sme2.5_01169.1_g00007.1, Sme2.5_12568.1_g00002.1, Sme2.5_00401.1_g00013.1, Sme2.5_05052.1_g00002.1, Sme2.5_07837.1_g00003.1, Sme2.5_03228.1_g00006.1, Sme2.5_04292.1_g00002.1, Sme2.5_01127.1_g00009.1, Sme2.5_00205.1_g00010.1, Sme2.5_08143.1_g00003.1, Sme2.5_00918.1_g00002.1, Sme2.5_03205.1_g00004.1, Sme2.5_01542.1_g00009.1,
Sme2.5_02069.1_g00006.1, Sme2.5_02757.1_g00007.1, Sme2.5_01182.1_g00004.1, Sme2.5_00001.1_g00030.1, Sme2.5_01506.1_g00002.1, Sme2.5_10354.1_g00002.1, Sme2.5_01717.1_g00007.1, Sme2.5_21114.1_g00001.1, Sme2.5_13581.1_g00001.1, Sme2.5_01117.1_g00002.1, Sme2.5_04776.1_g00004.1, Sme2.5_01046.1_g00002.1, Sme2.5_03882.1_g00002.1, Sme2.5_06012.1_g00006.1, Sme2.5_01216.1_g00011.1, Sme2.5_03788.1_g00001.1, Sme2.5_05142.1_g00002.1, Sme2.5_02316.1_g00005.1, Sme2.5_01702.1_g00009.1, Sme2.5_05055.1_g00004.1, Sme2.5_07438.1_g00006.1, Sme2.5_06454.1_g00001.1, Sme2.5_06344.1_g00001.1, Sme2.5_00512.1_g00007.1, Sme2.5_17554.1_g00001.1,
Sme2.5_02676.1_g00008.1, Sme2.5_02588.1_g00001.1, Sme2.5_00388.1_g00009.1, Sme2.5_02639.1_g00011.1, Sme2.5_24475.1_g00001.1, Sme2.5_02273.1_g00009.1, Sme2.5_13803.1_g00001.1, Sme2.5_01367.1_g00003.1, Sme2.5_01638.1_g00010.1, Sme2.5_00640.1_g00005.1, Sme2.5_07210.1_g00006.1, Sme2.5_01670.1_g00011.1, Sme2.5_08847.1_g00001.1, Sme2.5_02405.1_g00006.1, Sme2.5_01424.1_g00012.1, Sme2.5_06232.1_g00001.1, Sme2.5_10538.1_g00003.1, Sme2.5_00057.1_g00016.1, Sme2.5_00050.1_g00015.1, Sme2.5_01451.1_g00011.1, Sme2.5_00557.1_g00006.1, Sme2.5_00339.1_g00005.1, Sme2.5_00036.1_g00028.1, Sme2.5_09746.1_g00001.1, Sme2.5_00048.1_g00019.1,
Sme2.5_02327.1_g00003.1, Sme2.5_06624.1_g00001.1, Sme2.5_09133.1_g00003.1, Sme2.5_04471.1_g00005.1, Sme2.5_00698.1_g00006.1, Sme2.5_00900.1_g00004.1, Sme2.5_03329.1_g00004.1, Sme2.5_09764.1_g00003.1, Sme2.5_01703.1_g00003.1, Sme2.5_01528.1_g00012.1, Sme2.5_03146.1_g00005.1, Sme2.5_04493.1_g00005.1, Sme2.5_03073.1_g00012.1, Sme2.5_01041.1_g00002.1, Sme2.5_01158.1_g00019.1, Sme2.5_00590.1_g00004.1, Sme2.5_01095.1_g00005.1, Sme2.5_00994.1_g00002.1, Sme2.5_10371.1_g00002.1, Sme2.5_01265.1_g00001.1, Sme2.5_02998.1_g00002.1, Sme2.5_00943.1_g00002.1, Sme2.5_01555.1_g00001.1, Sme2.5_01662.1_g00008.1, Sme2.5_02679.1_g00005.1,
Sme2.5_06921.1_g00003.1, Sme2.5_09445.1_g00001.1, Sme2.5_12964.1_g00001.1, Sme2.5_03419.1_g00001.1, Sme2.5_00076.1_g00020.1, Sme2.5_03490.1_g00004.1, Sme2.5_00584.1_g00008.1, Sme2.5_03603.1_g00006.1, Sme2.5_00001.1_g00006.1, Sme2.5_24379.1_g00001.1, Sme2.5_23859.1_g00001.1, Sme2.5_06690.1_g00003.1, Sme2.5_02060.1_g00005.1, Sme2.5_03425.1_g00004.1, Sme2.5_06900.1_g00002.1, Sme2.5_06753.1_g00003.1, Sme2.5_06690.1_g00001.1, Sme2.5_02878.1_g00008.1, Sme2.5_02030.1_g00011.1, Sme2.5_08913.1_g00003.1, Sme2.5_00909.1_g00002.1, Sme2.5_00918.1_g00009.1, Sme2.5_08397.1_g00001.1, Sme2.5_00934.1_g00005.1, Sme2.5_09003.1_g00001.1,
Sme2.5_00473.1_g00002.1, Sme2.5_03264.1_g00001.1, Sme2.5_01992.1_g00006.1, Sme2.5_09104.1_g00004.1, Sme2.5_02251.1_g00008.1, Sme2.5_01358.1_g00009.1, Sme2.5_18573.1_g00001.1, Sme2.5_00398.1_g00015.1, Sme2.5_06752.1_g00002.1, Sme2.5_00468.1_g00008.1, Sme2.5_18196.1_g00001.1, Sme2.5_08271.1_g00002.1, Sme2.5_14067.1_g00001.1, Sme2.5_00551.1_g00009.1, Sme2.5_07631.1_g00003.1, Sme2.5_00554.1_g00019.1, Sme2.5_01683.1_g00005.1, Sme2.5_12462.1_g00001.1, Sme2.5_05618.1_g00002.1, Sme2.5_04324.1_g00004.1, Sme2.5_20484.1_g00001.1, Sme2.5_09178.1_g00002.1, Sme2.5_00405.1_g00013.1, Sme2.5_00545.1_g00004.1, Sme2.5_00464.1_g00008.1,
Sme2.5_03755.1_g00005.1, Sme2.5_02336.1_g00001.1, Sme2.5_00029.1_g00012.1, Sme2.5_00643.1_g00012.1, Sme2.5_00021.1_g00002.1, Sme2.5_00161.1_g00015.1, Sme2.5_07213.1_g00003.1, Sme2.5_00146.1_g00023.1, Sme2.5_18223.1_g00001.1, Sme2.5_10292.1_g00003.1, Sme2.5_01382.1_g00004.1, Sme2.5_11604.1_g00001.1, Sme2.5_03492.1_g00001.1, Sme2.5_05042.1_g00002.1, Sme2.5_08605.1_g00002.1, Sme2.5_02476.1_g00001.1, Sme2.5_05816.1_g00002.1, Sme2.5_00009.1_g00005.1, Sme2.5_01284.1_g00015.1, Sme2.5_00945.1_g00009.1, Sme2.5_15549.1_g00001.1, Sme2.5_00247.1_g00021.1, Sme2.5_01030.1_g00018.1, Sme2.5_01827.1_g00003.1, Sme2.5_05829.1_g00002.1,
Sme2.5_02748.1_g00002.1, Sme2.5_01004.1_g00009.1, Sme2.5_02847.1_g00001.1, Sme2.5_00685.1_g00005.1, Sme2.5_03253.1_g00009.1, Sme2.5_02742.1_g00005.1, Sme2.5_02585.1_g00007.1, Sme2.5_15865.1_g00001.1, Sme2.5_01976.1_g00007.1, Sme2.5_07389.1_g00003.1, Sme2.5_09345.1_g00002.1, Sme2.5_04675.1_g00002.1, Sme2.5_16201.1_g00001.1, Sme2.5_10753.1_g00001.1, Sme2.5_11214.1_g00001.1, Sme2.5_11085.1_g00001.1, Sme2.5_25859.1_g00001.1, Sme2.5_04982.1_g00003.1, Sme2.5_00791.1_g00011.1, Sme2.5_09407.1_g00001.1, Sme2.5_05210.1_g00002.1, Sme2.5_04141.1_g00001.1, Sme2.5_14335.1_g00002.1, Sme2.5_00450.1_g00007.1, Sme2.5_00006.1_g00038.1,
Sme2.5_09953.1_g00002.1, Sme2.5_01569.1_g00008.1, Sme2.5_01072.1_g00008.1, Sme2.5_00658.1_g00017.1, Sme2.5_02876.1_g00002.1, Sme2.5_12151.1_g00003.1, Sme2.5_08949.1_g00003.1, Sme2.5_07784.1_g00002.1, Sme2.5_00410.1_g00007.1, Sme2.5_03231.1_g00006.1, Sme2.5_02796.1_g00007.1, Sme2.5_02620.1_g00006.1, Sme2.5_00534.1_g00011.1, Sme2.5_14294.1_g00001.1, Sme2.5_05225.1_g00005.1, Sme2.5_05549.1_g00003.1, Sme2.5_08798.1_g00003.1, Sme2.5_04883.1_g00001.1, Sme2.5_02980.1_g00004.1, Sme2.5_01285.1_g00019.1, Sme2.5_13744.1_g00001.1, Sme2.5_01621.1_g00003.1, Sme2.5_14762.1_g00001.1, Sme2.5_02988.1_g00003.1, Sme2.5_00407.1_g00023.1,
Sme2.5_00756.1_g00002.1, Sme2.5_00590.1_g00001.1, Sme2.5_00795.1_g00005.1, Sme2.5_00940.1_g00015.1, Sme2.5_06742.1_g00003.1, Sme2.5_00268.1_g00006.1, Sme2.5_05309.1_g00001.1, Sme2.5_10176.1_g00002.1, Sme2.5_12989.1_g00002.1, Sme2.5_00081.1_g00012.1, Sme2.5_01365.1_g00003.1, Sme2.5_00173.1_g00016.1, Sme2.5_02014.1_g00006.1, Sme2.5_03271.1_g00001.1, Sme2.5_00005.1_g00011.1, Sme2.5_06606.1_g00001.1, Sme2.5_00120.1_g00003.1, Sme2.5_02633.1_g00003.1, Sme2.5_04568.1_g00001.1, Sme2.5_03307.1_g00002.1, Sme2.5_05765.1_g00001.1, Sme2.5_04290.1_g00004.1, Sme2.5_10733.1_g00007.1, Sme2.5_01447.1_g00008.1, Sme2.5_08404.1_g00003.1,
Sme2.5_00992.1_g00014.1, Sme2.5_07726.1_g00001.1, Sme2.5_05937.1_g00003.1, Sme2.5_06424.1_g00002.1, Sme2.5_06169.1_g00005.1, Sme2.5_07733.1_g00001.1, Sme2.5_11777.1_g00002.1, Sme2.5_05785.1_g00006.1, Sme2.5_14544.1_g00001.1, Sme2.5_03956.1_g00004.1, Sme2.5_21293.1_g00001.1, Sme2.5_03580.1_g00001.1, Sme2.5_00083.1_g00001.1, Sme2.5_10812.1_g00003.1, Sme2.5_00157.1_g00015.1, Sme2.5_06222.1_g00001.1, Sme2.5_01973.1_g00006.1, Sme2.5_17389.1_g00001.1, Sme2.5_02877.1_g00008.1, Sme2.5_03678.1_g00010.1, Sme2.5_05775.1_g00002.1, Sme2.5_01288.1_g00003.1, Sme2.5_02933.1_g00002.1, Sme2.5_19906.1_g00001.1, Sme2.5_10350.1_g00001.1,
Sme2.5_08517.1_g00001.1, Sme2.5_00044.1_g00027.1, Sme2.5_12024.1_g00001.1, Sme2.5_05059.1_g00004.1, Sme2.5_10788.1_g00001.1, Sme2.5_00723.1_g00002.1, Sme2.5_00183.1_g00014.1, Sme2.5_05189.1_g00003.1, Sme2.5_01205.1_g00002.1, Sme2.5_03980.1_g00002.1, Sme2.5_05915.1_g00003.1, Sme2.5_03584.1_g00004.1, Sme2.5_06739.1_g00005.1, Sme2.5_00109.1_g00006.1, Sme2.5_01936.1_g00012.1, Sme2.5_04081.1_g00003.1, Sme2.5_01268.1_g00002.1, Sme2.5_20440.1_g00001.1, Sme2.5_00504.1_g00001.1, Sme2.5_08381.1_g00001.1, Sme2.5_01105.1_g00007.1, Sme2.5_06732.1_g00003.1, Sme2.5_07193.1_g00002.1, Sme2.5_05139.1_g00004.1, Sme2.5_02823.1_g00001.1,
Sme2.5_00298.1_g00001.1, Sme2.5_06133.1_g00002.1, Sme2.5_00287.1_g00010.1, Sme2.5_00383.1_g00008.1, Sme2.5_21438.1_g00001.1, Sme2.5_22708.1_g00002.1, Sme2.5_01741.1_g00018.1, Sme2.5_00370.1_g00020.1, Sme2.5_00187.1_g00008.1, Sme2.5_08951.1_g00004.1, Sme2.5_03870.1_g00003.1, Sme2.5_02985.1_g00008.1, Sme2.5_11272.1_g00002.1, Sme2.5_02559.1_g00008.1, Sme2.5_13281.1_g00002.1, Sme2.5_00451.1_g00002.1, Sme2.5_01399.1_g00007.1, Sme2.5_06898.1_g00007.1, Sme2.5_09184.1_g00002.1, Sme2.5_00155.1_g00014.1, Sme2.5_00275.1_g00001.1, Sme2.5_00371.1_g00013.1, Sme2.5_12000.1_g00001.1, Sme2.5_11154.1_g00002.1, Sme2.5_02832.1_g00002.1,
Sme2.5_00981.1_g00012.1, Sme2.5_11802.1_g00002.1, Sme2.5_04157.1_g00001.1, Sme2.5_02492.1_g00002.1, Sme2.5_16143.1_g00002.1, Sme2.5_13005.1_g00001.1, Sme2.5_00276.1_g00016.1, Sme2.5_07001.1_g00004.1, Sme2.5_00167.1_g00017.1, Sme2.5_00213.1_g00007.1, Sme2.5_00265.1_g00010.1, Sme2.5_00021.1_g00009.1, Sme2.5_11745.1_g00001.1, Sme2.5_01285.1_g00016.1, Sme2.5_11615.1_g00002.1, Sme2.5_00326.1_g00013.1, Sme2.5_02032.1_g00006.1, Sme2.5_03813.1_g00004.1, Sme2.5_02422.1_g00005.1, Sme2.5_01422.1_g00005.1, Sme2.5_00001.1_g00054.1, Sme2.5_15065.1_g00001.1, Sme2.5_04149.1_g00001.1, Sme2.5_01943.1_g00003.1, Sme2.5_00009.1_g00013.1,
Sme2.5_05494.1_g00005.1, Sme2.5_00337.1_g00020.1, Sme2.5_00498.1_g00011.1, Sme2.5_04180.1_g00004.1, Sme2.5_06818.1_g00001.1, Sme2.5_06024.1_g00001.1, Sme2.5_08264.1_g00001.1, Sme2.5_00083.1_g00013.1, Sme2.5_01102.1_g00003.1, Sme2.5_10675.1_g00002.1, Sme2.5_01046.1_g00011.1, Sme2.5_05864.1_g00007.1, Sme2.5_00049.1_g00022.1, Sme2.5_04438.1_g00002.1, Sme2.5_09941.1_g00003.1, Sme2.5_07017.1_g00002.1, Sme2.5_23577.1_g00001.1, Sme2.5_00442.1_g00018.1, Sme2.5_14008.1_g00001.1, Sme2.5_00079.1_g00015.1, Sme2.5_06686.1_g00005.1, Sme2.5_00797.1_g00011.1, Sme2.5_02661.1_g00005.1, Sme2.5_03963.1_g00007.1, Sme2.5_01084.1_g00001.1,
Sme2.5_11351.1_g00001.1, Sme2.5_06401.1_g00004.1, Sme2.5_00297.1_g00007.1, Sme2.5_03269.1_g00002.1, Sme2.5_22488.1_g00001.1, Sme2.5_00029.1_g00033.1, Sme2.5_05467.1_g00001.1, Sme2.5_03797.1_g00005.1, Sme2.5_03195.1_g00005.1, Sme2.5_02346.1_g00002.1, Sme2.5_00527.1_g00006.1, Sme2.5_00787.1_g00012.1, Sme2.5_11041.1_g00003.1, Sme2.5_12693.1_g00001.1, Sme2.5_03847.1_g00007.1, Sme2.5_02266.1_g00005.1, Sme2.5_00330.1_g00001.1, Sme2.5_00397.1_g00001.1, Sme2.5_01561.1_g00005.1, Sme2.5_11441.1_g00003.1, Sme2.5_10937.1_g00001.1, Sme2.5_24693.1_g00001.1, Sme2.5_14551.1_g00003.1, Sme2.5_03795.1_g00005.1, Sme2.5_00417.1_g00021.1,
Sme2.5_06038.1_g00004.1, Sme2.5_09118.1_g00001.1, Sme2.5_05974.1_g00003.1, Sme2.5_04919.1_g00004.1, Sme2.5_02801.1_g00005.1, Sme2.5_03340.1_g00002.1, Sme2.5_20003.1_g00002.1, Sme2.5_02490.1_g00005.1, Sme2.5_03991.1_g00004.1, Sme2.5_00110.1_g00004.1, Sme2.5_04397.1_g00003.1, Sme2.5_06185.1_g00001.1, Sme2.5_00367.1_g00007.1, Sme2.5_08185.1_g00001.1, Sme2.5_02524.1_g00002.1, Sme2.5_00634.1_g00005.1, Sme2.5_00425.1_g00007.1, Sme2.5_00126.1_g00020.1, Sme2.5_00519.1_g00005.1, Sme2.5_22690.1_g00001.1, Sme2.5_06363.1_g00007.1, Sme2.5_11875.1_g00001.1, Sme2.5_05129.1_g00004.1, Sme2.5_00013.1_g00017.1, Sme2.5_02926.1_g00009.1,
Sme2.5_14613.1_g00002.1, Sme2.5_21255.1_g00001.1, Sme2.5_02809.1_g00006.1, Sme2.5_01812.1_g00003.1, Sme2.5_05380.1_g00003.1, Sme2.5_00657.1_g00004.1, Sme2.5_06354.1_g00003.1, Sme2.5_02935.1_g00002.1, Sme2.5_01723.1_g00007.1, Sme2.5_02218.1_g00003.1, Sme2.5_02753.1_g00007.1, Sme2.5_04644.1_g00003.1, Sme2.5_06927.1_g00005.1, Sme2.5_15179.1_g00002.1, Sme2.5_01564.1_g00006.1, Sme2.5_00758.1_g00012.1, Sme2.5_01228.1_g00009.1, Sme2.5_09948.1_g00002.1, Sme2.5_11212.1_g00003.1, Sme2.5_03189.1_g00004.1, Sme2.5_01962.1_g00006.1, Sme2.5_01535.1_g00004.1, Sme2.5_02330.1_g00007.1, Sme2.5_14659.1_g00002.1, Sme2.5_00087.1_g00017.1,
Sme2.5_00185.1_g00015.1, Sme2.5_00341.1_g00014.1, Sme2.5_09086.1_g00002.1, Sme2.5_08730.1_g00001.1, Sme2.5_03199.1_g00005.1, Sme2.5_01360.1_g00001.1, Sme2.5_00506.1_g00008.1, Sme2.5_03877.1_g00007.1, Sme2.5_00014.1_g00033.1, Sme2.5_02830.1_g00001.1, Sme2.5_01614.1_g00004.1, Sme2.5_03008.1_g00007.1, Sme2.5_00095.1_g00006.1, Sme2.5_15653.1_g00002.1, Sme2.5_02357.1_g00003.1, Sme2.5_00175.1_g00021.1, Sme2.5_00174.1_g00014.1, Sme2.5_00999.1_g00001.1, Sme2.5_02747.1_g00008.1, Sme2.5_01262.1_g00006.1, Sme2.5_00070.1_g00014.1, Sme2.5_04754.1_g00004.1, Sme2.5_05250.1_g00003.1, Sme2.5_03895.1_g00001.1, Sme2.5_12547.1_g00002.1,
Sme2.5_00011.1_g00017.1, Sme2.5_05106.1_g00003.1, Sme2.5_06556.1_g00002.1, Sme2.5_02291.1_g00005.1, Sme2.5_07780.1_g00002.1, Sme2.5_00712.1_g00003.1, Sme2.5_07978.1_g00001.1, Sme2.5_00392.1_g00010.1, Sme2.5_03132.1_g00006.1, Sme2.5_02709.1_g00001.1, Sme2.5_00001.1_g00045.1, Sme2.5_01919.1_g00007.1, Sme2.5_01447.1_g00004.1, Sme2.5_12892.1_g00002.1, Sme2.5_03416.1_g00005.1, Sme2.5_17229.1_g00001.1, Sme2.5_01759.1_g00006.1, Sme2.5_03071.1_g00004.1, Sme2.5_04103.1_g00001.1, Sme2.5_02700.1_g00001.1, Sme2.5_13293.1_g00001.1, Sme2.5_16784.1_g00001.1, Sme2.5_01004.1_g00002.1, Sme2.5_00159.1_g00003.1, Sme2.5_06319.1_g00002.1,
Sme2.5_03706.1_g00006.1, Sme2.5_03632.1_g00002.1, Sme2.5_02724.1_g00007.1, Sme2.5_01622.1_g00003.1, Sme2.5_02465.1_g00003.1, Sme2.5_19612.1_g00001.1, Sme2.5_10072.1_g00004.1, Sme2.5_01346.1_g00005.1, Sme2.5_00197.1_g00014.1, Sme2.5_06217.1_g00003.1, Sme2.5_01013.1_g00009.1, Sme2.5_01929.1_g00005.1, Sme2.5_00190.1_g00002.1, Sme2.5_01158.1_g00002.1, Sme2.5_04380.1_g00002.1, Sme2.5_00765.1_g00001.1, Sme2.5_09606.1_g00002.1, Sme2.5_03328.1_g00009.1, Sme2.5_00484.1_g00010.1, Sme2.5_04178.1_g00004.1, Sme2.5_14553.1_g00002.1, Sme2.5_09200.1_g00001.1, Sme2.5_00178.1_g00019.1, Sme2.5_29758.1_g00001.1, Sme2.5_09320.1_g00002.1,
Sme2.5_00653.1_g00013.1, Sme2.5_02902.1_g00002.1, Sme2.5_07921.1_g00001.1, Sme2.5_00478.1_g00012.1, Sme2.5_02541.1_g00004.1, Sme2.5_04856.1_g00003.1, Sme2.5_00021.1_g00023.1, Sme2.5_02128.1_g00003.1, Sme2.5_09911.1_g00001.1, Sme2.5_01897.1_g00002.1, Sme2.5_03517.1_g00002.1, Sme2.5_07434.1_g00002.1, Sme2.5_01936.1_g00009.1, Sme2.5_02672.1_g00005.1, Sme2.5_00018.1_g00009.1, Sme2.5_02042.1_g00002.1, Sme2.5_00531.1_g00013.1, Sme2.5_00420.1_g00015.1, Sme2.5_10157.1_g00001.1, Sme2.5_02563.1_g00006.1, Sme2.5_00580.1_g00003.1, Sme2.5_11105.1_g00001.1, Sme2.5_01754.1_g00002.1, Sme2.5_00352.1_g00013.1, Sme2.5_01197.1_g00008.1,
Sme2.5_01365.1_g00002.1, Sme2.5_00861.1_g00014.1, Sme2.5_01497.1_g00006.1, Sme2.5_02470.1_g00001.1, Sme2.5_05104.1_g00007.1, Sme2.5_00945.1_g00005.1, Sme2.5_02038.1_g00003.1, Sme2.5_01535.1_g00012.1, Sme2.5_00555.1_g00009.1, Sme2.5_04747.1_g00002.1, Sme2.5_03231.1_g00007.1, Sme2.5_10468.1_g00006.1, Sme2.5_05380.1_g00002.1, Sme2.5_02273.1_g00008.1, Sme2.5_03792.1_g00005.1, Sme2.5_02384.1_g00001.1, Sme2.5_07953.1_g00004.1, Sme2.5_04297.1_g00003.1, Sme2.5_00646.1_g00015.1, Sme2.5_00049.1_g00005.1, Sme2.5_02059.1_g00007.1, Sme2.5_00876.1_g00004.1, Sme2.5_02327.1_g00001.1, Sme2.5_06711.1_g00001.1, Sme2.5_00008.1_g00007.1

Regulon: Sme2.5_01223.1_g00007.1 targets
